# KEGG_3-HYDROXYBUTYRYL-COA_DEHYDROGENASE

Organism: Populus trichocarpa
Source: PlantGSEA

3-hydroxybutyryl-CoA dehydrogenase

Genes (1):
- Potri.001G398600
